Organism: Nocardia bhagyanarayanae. Proteins placed by automatic annotation (unreviewed entries).

Other members. Genes: FB390_5489 (A0A543EUV3), FB390_5588 (A0A543EV49), FB390_6564 (A0A543EXN9), FB390_0098 (A0A543F3Y3), FB390_0372 (A0A543F4Q1), FB390_0371 (A0A543F4Q4), FB390_0376 (A0A543F4R2), FB390_0415 (A0A543F4T9), FB390_0440 (A0A543F4X3), FB390_0526 (A0A543F543), FB390_2002 (A0A543F969), FB390_2001 (A0A543F974), FB390_2039 (A0A543F9A8), FB390_2774 (A0A543FBA2), FB390_3411 (A0A543FD83), FB390_4024 (A0A543FEQ1), FB390_4149 (A0A543FF34)

Pathway: mycobactin biosynthesis (siderophore biosynthesis) in Nocardia bhagyanarayanae.
